Organism: Agrococcus casei LMG 22410. Proteins placed by automatic annotation (unreviewed entries).

Member: apolipoprotein N-acyltransferase (EC 2.3.1.269). Genes: lnt (CZ674_06410, A0A1R4FSJ3)
  N-terminal S-1,2-diacyl-sn-glyceryl-L-cysteinyl-[lipoprotein] + a glycerophospholipid = N-acyl-S-1,2-diacyl-sn-glyceryl-L-cysteinyl-[lipoprotein] + a 2-acyl-sn-glycero-3-phospholipid + H(+) [RHEA:48228]

Pathway: lipoprotein biosynthesis (N-acyl transfer) (protein modification) in Agrococcus casei LMG 22410.
